Organism: Cycloclasticus zancles 78-ME, genome GCF_000442595.1 (Gammaproteobacteria); 6 of 9 orthologous groups of one pathway present.

- NadB, Aspartate oxidase (COG0029; EC 1.4.3.16): CYCME_RS07420 (WP_020932671.1, 533 aa)
- NadA, Quinolinate synthase (COG0379; EC 2.5.1.72): CYCME_RS11565 (WP_020933138.1, 362 aa)
- NadC, Nicotinate-nucleotide pyrophosphorylase (COG0157; EC 2.4.2.19): CYCME_RS09880 (WP_020932918.1, 278 aa)
- NadD, Nicotinate mononucleotide adenylyltransferase (COG1057; EC 2.7.7.18): CYCME_RS03930 (WP_020932193.1, 211 aa)
- NadE, NAD+ synthase (COG0171; EC 6.3.1.5): CYCME_RS11530 (WP_020933131.1, 540 aa)
- PncC, Nicotinamide mononucleotide deamidase (COG1546; EC 3.5.1.42): CYCME_RS08350 (WP_015005668.1, 166 aa)
Not found in this genome: PncB (COG1488), NadR (COG1056), NadR3 (COG3172)

Pathway or system: NAD biosynthesis.
